Lipopolysaccharide biosynthesis in Idiomarina loihiensis L2TR

Class: Bacterial outer membrane biogenesis. Proteins placed by automatic annotation (unreviewed entries).

Member: 3-deoxy-8-phosphooctulonate synthase (EC 2.5.1.55). Genes: kdsA (IL0920, Q5QUZ7)
  D-arabinose 5-phosphate + phosphoenolpyruvate + H2O = 3-deoxy-alpha-D-manno-2-octulosonate-8-phosphate + phosphate [RHEA:14053]
Member: Kdo2-lipid IVA acyltransferase (EC 2.3.1.241). Genes: ddg (IL1958, Q5QY19)
  an alpha-Kdo-(2->4)-alpha-Kdo-(2->6)-lipid IVA + a fatty acyl-[ACP] = an alpha-Kdo-(2->4)-alpha-Kdo-(2->6)-(acyl)-lipid IVA + holo-[ACP] [RHEA:69396]
